Organism: Sporomusa termitida DSM 4440, genome GCF_007641255.1 (Negativicutes); 8 of 12 orthologous groups of one pathway present.

- AtpA, FoF1-type ATP synthase, alpha subunit (COG0056; EC 7.1.2.2): SPTER_RS17340 (WP_144351532.1, 507 aa)
  ATP + H2O + 4 H(+)(in) = ADP + phosphate + 5 H(+)(out)
- AtpD, FoF1-type ATP synthase, beta subunit (COG0055; EC 7.1.2.2): SPTER_RS17330 (WP_144351530.1, 469 aa)
  ATP + H2O + 4 H(+)(in) = ADP + phosphate + 5 H(+)(out)
- AtpG, FoF1-type ATP synthase, gamma subunit (COG0224; EC 7.1.2.2): SPTER_RS17335 (WP_144351531.1, 283 aa)
  ATP + H2O + 4 H(+)(in) = ADP + phosphate + 5 H(+)(out)
- AtpH, FoF1-type ATP synthase, delta subunit (COG0712; EC 7.1.2.2): SPTER_RS17345 (WP_144351533.1, 184 aa)
  ATP + H2O + 4 H(+)(in) = ADP + phosphate + 5 H(+)(out)
- AtpC, FoF1-type ATP synthase, epsilon subunit (COG0355; EC 7.1.2.2): SPTER_RS13825 (WP_144350925.1, 125 aa), SPTER_RS17325 (WP_144351529.1, 133 aa)
  ATP + H2O + 4 H(+)(in) = ADP + phosphate + 5 H(+)(out)
- AtpB, FoF1-type ATP synthase, membrane subunit a (COG0356; EC 7.1.2.2): SPTER_RS17360 (WP_144351536.1, 226 aa)
  ATP + H2O + 4 H(+)(in) = ADP + phosphate + 5 H(+)(out)
- AtpF, FoF1-type ATP synthase, membrane subunit b or b' (COG0711; EC 7.1.2.2): SPTER_RS17350 (WP_144351534.1, 167 aa)
  ATP + H2O + 4 H(+)(in) = ADP + phosphate + 5 H(+)(out)
- AtpZ, FoF1-type ATP synthase AtpZ/Atp1/AtpQ subunit, putative Ca2+/Mg2+ transporter (COG5336; EC 7.1.2.2): SPTER_RS17370 (WP_144351538.1, 68 aa)
  ATP + H2O + 4 H(+)(in) = ADP + phosphate + 5 H(+)(out)
Not found in this genome: AtpE (COG0636), AtpI (COG3312), Atp1 (COG5756), AtpR (COG5757)

Pathway or system: FoF1-type ATP synthase.
